Protein homeostasis > proteolysis > protease inhibitor activities > Serpin protease inhibitor
Beta vulgaris, MapMan bin assignment (PLAZA 5.0)

Identifier: 19.4.6.1
Parent bin: Protein homeostasis > proteolysis > protease inhibitor activities

Genes assigned to this bin (2):
- EL10Ac1g01816
- EL10Ac9g22034
